MapMan bin: Protein biosynthesis > translation initiation > Pre-Initiation Complex (PIC) module > eIF3 mRNA-to-PIC binding complex > component eIF3g
Species: Trifolium pratense
Database: MapMan bin assignment (PLAZA 5.0)
Identifier: 17.4.1.3.7
Parent bin: Protein biosynthesis > translation initiation > Pre-Initiation Complex (PIC) module > eIF3 mRNA-to-PIC binding complex

Genes assigned to this bin (2):
- TPR.G1466
- TPR.G4376
